Oxidative phosphorylation in Mycolicibacterium vulneris

Class: Energy metabolism. Proteins placed by automatic annotation (unreviewed entries).

Member: cytochrome-c oxidase (EC 7.1.1.9). Genes: B8W69_12365 (A0A1X2L219)
  4 Fe(II)-[cytochrome c] + O2 + 8 H(+)(in) = 4 Fe(III)-[cytochrome c] + 2 H2O + 4 H(+)(out) [RHEA:11436]
